MapMan bin: Protein homeostasis > proteolysis > protease inhibitor activities > PR6 protease inhibitor
Species: Musa acuminata
Database: MapMan bin assignment (PLAZA 5.0)
Identifier: 19.4.6.4
Parent bin: Protein homeostasis > proteolysis > protease inhibitor activities

Genes assigned to this bin (3):
- Ma07_g19420
- Ma04_g13620
- Ma04_g13630
